Transport, Inner Membrane in Paramesorhizobium deserti A 3 E (part 2 of 2)
Subsystem of EMBL GEMs Paramesorhizobium deserti A 3 E, a genome-scale metabolic model of Paramesorhizobium deserti A 3 E. It holds 139 reactions and 130 genes.
The model file names no subsystems; reactions are grouped by the subsystem or pathway that their identifiers have in BiGG, VMH, KEGG or MetaCyc, so a group may be only a fragment of its pathway.

72. Phosphatidate transport via ABC system (n-C18:0, periplasm) (PA180abcpp)
   ATP [cytosol] + H2O [cytosol] + 1,2-dioctadecanoyl-sn-glycerol 3-phosphate [cytosol] → ADP [cytosol] + H+ [cytosol] + Phosphate [cytosol] + 1,2-dioctadecanoyl-sn-glycerol 3-phosphate [periplasm]
   Genes: WP_068880099.1

73. Phosphatidate transport via ABC system (n-C18:1, periplasm) (PA181abcpp)
   ATP [cytosol] + H2O [cytosol] + 1,2-dioctadec-11-enoyl-sn-glycerol 3-phosphate [cytosol] → ADP [cytosol] + H+ [cytosol] + Phosphate [cytosol] + 1,2-dioctadec-11-enoyl-sn-glycerol 3-phosphate [periplasm]
   Genes: WP_068880099.1

74. Phosphatidylethanolamine transport via ABC system (n-C12:0, periplasm) (PE120abcpp)
   ATP [cytosol] + H2O [cytosol] + Phosphatidylethanolamine (didodecanoyl, n-C12:0) [cytosol] → ADP [cytosol] + H+ [cytosol] + Phosphate [cytosol] + Phosphatidylethanolamine (didodecanoyl, n-C12:0) [periplasm]
   Genes: WP_068880099.1 or WP_068881641.1

75. Phosphatidylethanolamine transport via ABC system (n-C14:0, periplasm) (PE140abcpp)
   ATP [cytosol] + H2O [cytosol] + Phosphatidylethanolamine (ditetradecanoyl, n-C14:0) [cytosol] → ADP [cytosol] + H+ [cytosol] + Phosphate [cytosol] + Phosphatidylethanolamine (ditetradecanoyl, n-C14:0) [periplasm]
   Genes: WP_068880099.1

76. Phosphatidylethanolamine transport via ABC system (n-C14:1, periplasm) (PE141abcpp)
   ATP [cytosol] + H2O [cytosol] + Phosphatidylethanolamine (ditetradec-7-enoyl, n-C14:1) [cytosol] → ADP [cytosol] + H+ [cytosol] + Phosphate [cytosol] + Phosphatidylethanolamine (ditetradec-7-enoyl, n-C14:1) [periplasm]
   Genes: WP_068880099.1

77. Phosphatidylethanolamine transport via ABC system (n-C16:0, periplasm) (PE160abcpp)
   ATP [cytosol] + H2O [cytosol] + Phosphatidylethanolamine (dihexadecanoyl, n-C16:0) [cytosol] → ADP [cytosol] + H+ [cytosol] + Phosphate [cytosol] + Phosphatidylethanolamine (dihexadecanoyl, n-C16:0) [periplasm]
   Genes: WP_068880099.1 or WP_068881641.1

78. Phosphatidylethanolamine transport via ABC system (n-C16:1, periplasm) (PE161abcpp)
   ATP [cytosol] + H2O [cytosol] + Phosphatidylethanolamine (dihexadec-9enoyl, n-C16:1) [cytosol] → ADP [cytosol] + H+ [cytosol] + Phosphate [cytosol] + Phosphatidylethanolamine (dihexadec-9enoyl, n-C16:1) [periplasm]
   Genes: WP_068880099.1 or WP_068881641.1

79. Phosphatidylethanolamine transport via ABC system (n-C18:0, periplasm) (PE180abcpp)
   ATP [cytosol] + H2O [cytosol] + Phosphatidylethanolamine (dioctadecanoyl, n-C18:0) [cytosol] → ADP [cytosol] + H+ [cytosol] + Phosphate [cytosol] + Phosphatidylethanolamine (dioctadecanoyl, n-C18:0) [periplasm]
   Genes: WP_068880099.1 or WP_068881641.1

80. Phosphatidylethanolamine transport via ABC system (n-C18:1, periplasm) (PE181abcpp)
   ATP [cytosol] + H2O [cytosol] + Phosphatidylethanolamine (dioctadec-11-enoyl, n-C18:1) [cytosol] → ADP [cytosol] + H+ [cytosol] + Phosphate [cytosol] + Phosphatidylethanolamine (dioctadec-11-enoyl, n-C18:1) [periplasm]
   Genes: WP_068880099.1 or WP_068881641.1

81. Phosphatidylglycerol transport via ABC system (n-C12:0, periplasm) (PG120abcpp)
   ATP [cytosol] + H2O [cytosol] + Phosphatidylglycerol (didodecanoyl, n-C12:0) [cytosol] → ADP [cytosol] + H+ [cytosol] + Phosphate [cytosol] + Phosphatidylglycerol (didodecanoyl, n-C12:0) [periplasm]
   Genes: WP_068880099.1

82. Phosphatidylglycerol transport via ABC system (n-C14:0, periplasm) (PG140abcpp)
   ATP [cytosol] + H2O [cytosol] + Phosphatidylglycerol (ditetradecanoyl, n-C14:0) [cytosol] → ADP [cytosol] + H+ [cytosol] + Phosphate [cytosol] + Phosphatidylglycerol (ditetradecanoyl, n-C14:0) [periplasm]
   Genes: WP_068880099.1

83. Phosphatidylglycerol transport via ABC system (n-C14:1, periplasm) (PG141abcpp)
   ATP [cytosol] + H2O [cytosol] + Phosphatidylglycerol (ditetradec-7-enoyl, n-C14:1) [cytosol] → ADP [cytosol] + H+ [cytosol] + Phosphate [cytosol] + Phosphatidylglycerol (ditetradec-7-enoyl, n-C14:1) [periplasm]
   Genes: WP_068880099.1

84. Phosphatidylglycerol transport via ABC system (n-C16:0, periplasm) (PG160abcpp)
   ATP [cytosol] + H2O [cytosol] + Phosphatidylglycerol (dihexadecanoyl, n-C16:0) [cytosol] → ADP [cytosol] + H+ [cytosol] + Phosphate [cytosol] + Phosphatidylglycerol (dihexadecanoyl, n-C16:0) [periplasm]
   Genes: WP_068880099.1

85. Phosphatidylglycerol transport via ABC system (n-C16:1, periplasm) (PG161abcpp)
   ATP [cytosol] + H2O [cytosol] + Phosphatidylglycerol (dihexadec-9-enoyl, n-C16:1) [cytosol] → ADP [cytosol] + H+ [cytosol] + Phosphate [cytosol] + Phosphatidylglycerol (dihexadec-9-enoyl, n-C16:1) [periplasm]
   Genes: WP_068880099.1

86. Phosphatidylglycerol transport via ABC system (n-C18:0, periplasm) (PG180abcpp)
   ATP [cytosol] + H2O [cytosol] + Phosphatidylglycerol (dioctadecanoyl, n-C18:0) [cytosol] → ADP [cytosol] + H+ [cytosol] + Phosphate [cytosol] + Phosphatidylglycerol (dioctadecanoyl, n-C18:0) [periplasm]
   Genes: WP_068880099.1

87. Phosphatidylglycerol transport via ABC system (n-C18:1, periplasm) (PG181abcpp)
   ATP [cytosol] + H2O [cytosol] + Phosphatidylglycerol (dioctadec-11-enoyl, n-C18:1) [cytosol] → ADP [cytosol] + H+ [cytosol] + Phosphate [cytosol] + Phosphatidylglycerol (dioctadec-11-enoyl, n-C18:1) [periplasm]
   Genes: WP_068880099.1

88. Phosphatidylglycerophosphate transport via ABC system (n-C12:0, periplasm) (PGP120abcpp)
   ATP [cytosol] + H2O [cytosol] + Phosphatidylglycerophosphate (didodecanoyl, n-C12:0) [cytosol] → ADP [cytosol] + H+ [cytosol] + Phosphate [cytosol] + Phosphatidylglycerophosphate (didodecanoyl, n-C12:0) [periplasm]
   Genes: WP_068880099.1 or WP_068881641.1

89. Phosphatidylglycerophosphate transport via ABC system (n-C14:0, periplasm) (PGP140abcpp)
   ATP [cytosol] + H2O [cytosol] + Phosphatidylglycerophosphate (ditetradecanoyl, n-C14:0) [cytosol] → ADP [cytosol] + H+ [cytosol] + Phosphate [cytosol] + Phosphatidylglycerophosphate (ditetradecanoyl, n-C14:0) [periplasm]
   Genes: WP_068880099.1

90. Phosphatidylglycerophosphate transport via ABC system (n-C14:1, periplasm) (PGP141abcpp)
   ATP [cytosol] + H2O [cytosol] + Phosphatidylglycerophosphate (ditetradec-7-enoyl, n-C14:1) [cytosol] → ADP [cytosol] + H+ [cytosol] + Phosphate [cytosol] + Phosphatidylglycerophosphate (ditetradec-7-enoyl, n-C14:1) [periplasm]
   Genes: WP_068880099.1

91. Phosphatidylglycerophosphate transport via ABC system (n-C16:0, periplasm) (PGP160abcpp)
   ATP [cytosol] + H2O [cytosol] + Phosphatidylglycerophosphate (dihexadecanoyl, n-C16:0) [cytosol] → ADP [cytosol] + H+ [cytosol] + Phosphate [cytosol] + Phosphatidylglycerophosphate (dihexadecanoyl, n-C16:0) [periplasm]
   Genes: WP_068880099.1 or WP_068881641.1

92. Phosphatidylglycerophosphate transport via ABC system (n-C16:1, periplasm) (PGP161abcpp)
   ATP [cytosol] + H2O [cytosol] + Phosphatidylglycerophosphate (dihexadec-9-enoyl, n-C16:1) [cytosol] → ADP [cytosol] + H+ [cytosol] + Phosphate [cytosol] + Phosphatidylglycerophosphate (dihexadec-9-enoyl, n-C16:1) [periplasm]
   Genes: WP_068880099.1 or WP_068881641.1

93. Phosphatidylglycerophosphate transport via ABC system (n-C18:0, periplasm) (PGP180abcpp)
   ATP [cytosol] + H2O [cytosol] + Phosphatidylglycerophosphate (dioctadecanoyl, n-C18:0) [cytosol] → ADP [cytosol] + H+ [cytosol] + Phosphate [cytosol] + Phosphatidylglycerophosphate (dioctadecanoyl, n-C18:0) [periplasm]
   Genes: WP_068880099.1 or WP_068881641.1

94. Phosphatidylglycerophosphate transport via ABC system (n-C18:1, periplasm) (PGP181abcpp)
   ATP [cytosol] + H2O [cytosol] + Phosphatidylglycerophosphate (dioctadec-11-enoyl, n-C18:1) [cytosol] → ADP [cytosol] + H+ [cytosol] + Phosphate [cytosol] + Phosphatidylglycerophosphate (dioctadec-11-enoyl, n-C18:1) [periplasm]
   Genes: WP_068880099.1 or WP_068881641.1

95. L-phenylalanine reversible transport via proton symport (periplasm) (PHEt2rpp)
   H+ [periplasm] + L-Phenylalanine [periplasm] ⇌ H+ [cytosol] + L-Phenylalanine [cytosol]
   Genes: WP_068880601.1 or WP_082766251.1

96. Phosphate transport in via three Na+ symporter (periplasm) (PIt7ipp)
   3 Sodium [periplasm] + Phosphate [periplasm] → 3 Sodium [cytosol] + Phosphate [cytosol]
   Genes: WP_068882336.1

97. Inorganic diphosphatase (one proton translocation) (periplasm) (PPA_1pp), EC 3.6.1.1
   H2O [cytosol] + Diphosphate [cytosol] → 2 Phosphate [cytosol] + H+ [periplasm]
   Genes: WP_068881879.1

98. Na+/Propionate symporter (periplasm) (PPAt4pp)
   Sodium [periplasm] + Propionate (n-C3:0) [periplasm] → Sodium [cytosol] + Propionate (n-C3:0) [cytosol]

99. L-proline transport via ABC system (periplasm) (PROabcpp)
   ATP [cytosol] + H2O [cytosol] + L-Proline [periplasm] → ADP [cytosol] + H+ [cytosol] + Phosphate [cytosol] + L-Proline [cytosol]
   Genes: (WP_068882258.1 and WP_068882259.1 and WP_068882660.1) or (WP_068881901.1 and WP_068881902.1 and WP_068881903.1 and WP_068881904.1)

100. L-proline reversible transport via proton symport (periplasm) (PROt2rpp)
   H+ [periplasm] + L-Proline [periplasm] ⇌ H+ [cytosol] + L-Proline [cytosol]
   Genes: WP_068880710.1

101. L-Prolinylglycine (Pro-Gly) transport via ABC system (periplasm) (PROGLYabcpp)
   ATP [cytosol] + H2O [cytosol] + L-Prolinylglycine [periplasm] → ADP [cytosol] + H+ [cytosol] + Phosphate [cytosol] + L-Prolinylglycine [cytosol]
   Genes: WP_068882254.1 and WP_068882255.1 and WP_068882256.1 and WP_068882257.1 and WP_082766293.1

102. Putrescine transport via ABC system (periplasm) (PTRCabcpp), EC 3.6.3.31
   ATP [cytosol] + H2O [cytosol] + Putrescine [periplasm] → ADP [cytosol] + H+ [cytosol] + Phosphate [cytosol] + Putrescine [cytosol]
   Genes: WP_068884647.1 or (WP_068879904.1 and WP_068879905.1 and WP_068879906.1 and WP_068879907.1) or (WP_068880763.1 and WP_068880764.1 and WP_068880765.1 and WP_082766109.1)

103. D-ribose transport via ABC system (periplasm) (RIBabcpp), EC 3.6.3.17
   ATP [cytosol] + H2O [cytosol] + D-Ribose [periplasm] → ADP [cytosol] + H+ [cytosol] + Phosphate [cytosol] + D-Ribose [cytosol]
   Genes: WP_068884918.1 or (WP_068880029.1 and WP_068880031.1 and WP_068880846.1) or (WP_068880954.1 and WP_068883302.1 and WP_082766474.1) or (WP_068880028.1 and WP_068880029.1 and WP_068880031.1 and WP_068880221.1) or (WP_068880028.1 and WP_068880029.1 and WP_068880031.1 and WP_068880846.1)

104. Salmochelin S4 transport via ABC system periplasm (SALCHS4abcpp)
   ATP [cytosol] + H2O [cytosol] + Salmochelin-S4 [cytosol] → ADP [cytosol] + H+ [cytosol] + Phosphate [cytosol] + Salmochelin-S4 [periplasm]
   Genes: WP_068881189.1

105. Sulfite transport via ABC system (periplasm) (SO3abcpp)
   ATP [cytosol] + H2O [cytosol] + Sulfite [periplasm] → ADP [cytosol] + H+ [cytosol] + Phosphate [cytosol] + Sulfite [cytosol]
   Genes: WP_068880211.1 and WP_068880212.1 and WP_068882472.1 and WP_068882473.1

106. Sulfoacetate transport via ABC system (periplasm) (SULFACabcpp)
   ATP [cytosol] + H2O [cytosol] + Sulfoacetate [periplasm] → ADP [cytosol] + H+ [cytosol] + Phosphate [cytosol] + Sulfoacetate [cytosol]
   Genes: WP_068880053.1 and WP_068882002.1 and WP_082766257.1

107. D Tartrate facilitated transport periplasm (TARTRDtpp)
   D-tartrate [periplasm] ⇌ D-tartrate [cytosol]

108. Taurine transport via ABC system (periplasm) (TAURabcpp), EC 3.6.3.36
   ATP [cytosol] + H2O [cytosol] + Taurine [periplasm] → ADP [cytosol] + H+ [cytosol] + Phosphate [cytosol] + Taurine [cytosol]
   Genes: WP_068880021.1 and WP_068885217.1 and WP_068885218.1

109. L-threonine transport via ABC system (periplasm) (THRabcpp)
   ATP [cytosol] + H2O [cytosol] + L-Threonine [periplasm] → ADP [cytosol] + H+ [cytosol] + Phosphate [cytosol] + L-Threonine [cytosol]
   Genes: (WP_068881032.1 and WP_068882597.1 and WP_068883217.1 and WP_068883219.1 and WP_068883574.1) or (WP_068881032.1 and WP_068882597.1 and WP_068883219.1 and WP_068883574.1 and WP_068885264.1) or (WP_068882597.1 and WP_068883215.1 and WP_068883217.1 and WP_068883219.1 and WP_068883574.1) or (WP_068882597.1 and WP_068883215.1 and WP_068883219.1 and WP_068883574.1 and WP_068885264.1)

110. L-tyrosine reversible transport via proton symport (periplasm) (TYRt2rpp)
   H+ [periplasm] + L-Tyrosine [periplasm] ⇌ H+ [cytosol] + L-Tyrosine [cytosol]
   Genes: WP_068880601.1 or WP_082766251.1

111. UHBZ1t LPAREN pp RPAREN (UHBZ1t_pp)
   H+ [periplasm] + 4-Hydroxybenzoate [periplasm] ⇌ 4-Hydroxybenzoate [cytosol] + H+ [cytosol]

112. Urea transport via facilitate diffusion (periplasm) (UREAtpp)
   Urea [periplasm] ⇌ Urea [cytosol]
   Genes: WP_068882131.1

113. L-valine transport via ABC system (periplasm) (VALabcpp)
   ATP [cytosol] + H2O [cytosol] + L-Valine [periplasm] → ADP [cytosol] + H+ [cytosol] + Phosphate [cytosol] + L-Valine [cytosol]
   Genes: (WP_068881901.1 and WP_068881902.1 and WP_068881903.1 and WP_068881904.1) or (WP_068881032.1 and WP_068882597.1 and WP_068883217.1 and WP_068883219.1 and WP_068883574.1) or (WP_068881032.1 and WP_068882597.1 and WP_068883219.1 and WP_068883574.1 and WP_068885264.1) or (WP_068882597.1 and WP_068883215.1 and WP_068883217.1 and WP_068883219.1 and WP_068883574.1) or (WP_068882597.1 and WP_068883215.1 and WP_068883219.1 and WP_068883574.1 and WP_068885264.1) or (WP_068883211.1 and WP_068883215.1 and WP_068883219.1 and WP_068883574.1 and WP_068885264.1)

114. D-xylose transport via ABC system (periplasm) (XYLabcpp)
   ATP [cytosol] + H2O [cytosol] + D-Xylose [periplasm] → ADP [cytosol] + H+ [cytosol] + Phosphate [cytosol] + D-Xylose [cytosol]
   Genes: WP_068884730.1 and WP_068884772.1 and WP_082766097.1

115. L-arabinose transport via ABC system (periplasm) (ARBabcpp), EC 3.6.3.17
   ATP [cytosol] + H2O [cytosol] + L-Arabinose [periplasm] → ADP [cytosol] + L-Arabinose [cytosol] + H+ [cytosol] + Phosphate [cytosol]
   Genes: WP_068880989.1 and WP_068880990.1 and WP_068881065.1

116. L-arabinose transport via proton antiport (periplasm) (ARBt3ipp)
   L-Arabinose [cytosol] + H+ [periplasm] → H+ [cytosol] + L-Arabinose [periplasm]
   Genes: WP_068882215.1

117. L-arginine transport via ABC system (periplasm) (ARGabcpp), EC 3.6.3.21
   ATP [cytosol] + H2O [cytosol] + L-Arginine [periplasm] → ADP [cytosol] + L-Arginine [cytosol] + H+ [cytosol] + Phosphate [cytosol]
   Genes: (WP_068880635.1 and WP_068884667.1) or (WP_068880042.1 and WP_068880043.1 and WP_068881750.1 and WP_068882004.1) or (WP_068881901.1 and WP_068881902.1 and WP_068881903.1 and WP_068881904.1)

118. L-arginine transport out via proton antiport (cytoplasm to periplasm) (ARGt3pp)
   L-Arginine [cytosol] + H+ [periplasm] → H+ [cytosol] + L-Arginine [periplasm]
   Genes: WP_068881113.1

119. Arsenate reversible transport via symport (periplasm) (ASO4rt2rpp)
   H+ [periplasm] + Arsenate [periplasm] ⇌ Arsenate [cytosol] + H+ [cytosol]

120. Arsenate transporter via sodium antiport (periplasm) (ASO4t4pp)
   Arsenate [cytosol] + Sodium [periplasm] → Sodium [cytosol] + Arsenate [periplasm]
   Genes: WP_068882185.1

121. D-carnitine outward transport (H+ antiport) (CRNDt2rpp)
   D-Carnitine [periplasm] + H+ [periplasm] ⇌ D-Carnitine [cytosol] + H+ [cytosol]
   Genes: WP_068880710.1

122. L-carnitine/D-carnitine antiporter (periplasm) (CRNt8pp)
   D-Carnitine [cytosol] + L-Carnitine [periplasm] → L-Carnitine [cytosol] + D-Carnitine [periplasm]

123. L-cysteine export via ABC system (cytoplasm to periplasm) (CYSabc2pp), EC 3.6.3.21
   ATP [cytosol] + L-Cysteine [cytosol] + H2O [cytosol] → ADP [cytosol] + H+ [cytosol] + Phosphate [cytosol] + L-Cysteine [periplasm]
   Genes: WP_068885152.1 and WP_082766121.1

124. L-cysteine uptake via ABC system (periplasm) (CYSabcpp), EC 3.6.3.21
   ATP [cytosol] + H2O [cytosol] + L-Cysteine [periplasm] → ADP [cytosol] + L-Cysteine [cytosol] + H+ [cytosol] + Phosphate [cytosol]

125. L-cysteine export via facilitated transport (CYStpp)
   L-Cysteine [cytosol] → L-Cysteine [periplasm]
   Genes: WP_068881654.1 or WP_068882457.1

126. D-arabinose transport via ABC system (periplasm) (DARBabcpp)
   ATP [cytosol] + H2O [cytosol] + D Arabinose [periplasm] → ADP [cytosol] + H+ [cytosol] + Phosphate [cytosol] + D Arabinose [cytosol]
   Genes: WP_068880989.1 and WP_068880990.1 and WP_068881065.1

127. D-arabinose transport via proton antiport (periplasm) (DARBt3ipp)
   H+ [periplasm] + D Arabinose [cytosol] → H+ [cytosol] + D Arabinose [periplasm]
   Genes: WP_068882215.1 or WP_068884141.1

128. Glutathione export via ABC system (cytoplasm to periplasm) (GTHRDabc2pp)
   ATP [cytosol] + Reduced glutathione [cytosol] + H2O [cytosol] → ADP [cytosol] + H+ [cytosol] + Phosphate [cytosol] + Reduced glutathione [periplasm]
   Genes: WP_068885152.1 and WP_082766121.1

129. Reduced glutathione via ABC system (periplasm) (GTHRDabcpp)
   ATP [cytosol] + H2O [cytosol] + Reduced glutathione [periplasm] → ADP [cytosol] + Reduced glutathione [cytosol] + H+ [cytosol] + Phosphate [cytosol]
   Genes: WP_068884503.1 and WP_068884504.1 and WP_068884505.1 and WP_068884506.1

130. Indole transport via proton symport, irreversible (periplasm) (INDOLEt2pp)
   H+ [cytosol] + Indole [cytosol] → H+ [periplasm] + Indole [periplasm]
   Genes: WP_082766062.1 or (WP_068880008.1 and WP_068881097.1) or (WP_068880008.1 and WP_082766062.1) or (WP_068880008.1 and WP_068881950.1 and WP_082766062.1)

131. Indole transport via proton symport, reversible (periplasm) (INDOLEt2rpp)
   H+ [periplasm] + Indole [periplasm] ⇌ H+ [cytosol] + Indole [cytosol]

132. Lactose transport via proton aniport (periplasm) (LCTSt3ipp)
   Lactose [cytosol] + H+ [periplasm] → H+ [cytosol] + Lactose [periplasm]
   Genes: WP_068882215.1

133. Lactose transport via proton symport (periplasm) (LCTStpp)
   H+ [periplasm] + Lactose [periplasm] ⇌ H+ [cytosol] + Lactose [cytosol]

134. L-lysine transport via ABC system (periplasm) (LYSabcpp), EC 3.6.3.21
   ATP [cytosol] + H2O [cytosol] + L-Lysine [periplasm] → ADP [cytosol] + H+ [cytosol] + L-Lysine [cytosol] + Phosphate [cytosol]
   Genes: (WP_068880635.1 and WP_068884667.1) or (WP_068880042.1 and WP_068880043.1 and WP_068881750.1 and WP_068882004.1) or (WP_068880042.1 and WP_068880043.1 and WP_068881750.1 and WP_068882549.1) or (WP_068880808.1 and WP_068882548.1 and WP_068882549.1 and WP_068885003.1)

135. L-lysine transport out via proton antiport (cytoplasm to periplasm) (LYSt3pp)
   L-Lysine [cytosol] + H+ [periplasm] → H+ [cytosol] + L-Lysine [periplasm]
   Genes: WP_068879712.1 or WP_068881113.1

136. Spermidine transport via ABC system (periplasm) (SPMDabcpp), EC 3.6.3.31
   ATP [cytosol] + H2O [cytosol] + Spermidine [periplasm] → ADP [cytosol] + H+ [cytosol] + Phosphate [cytosol] + Spermidine [cytosol]
   Genes: WP_068880763.1 and WP_068880764.1 and WP_068880765.1 and WP_082766109.1

137. Spermidine transport out via proton antiport (periplasm) (SPMDt3pp)
   Spermidine [cytosol] + H+ [periplasm] → H+ [cytosol] + Spermidine [periplasm]
   Genes: WP_068880276.1

138. Succinate transport via proton symport (2 H) (periplasm) (SUCCt2_2pp)
   2 H+ [periplasm] + Succinate [periplasm] → 2 H+ [cytosol] + Succinate [cytosol]
   Genes: WP_068879733.1

139. Succinate transport out via proton antiport (periplasm) (SUCCt3pp)
   Succinate [cytosol] + H+ [periplasm] → H+ [cytosol] + Succinate [periplasm]